L-methionine biosynthesis via de novo pathway in Cryptococcus wingfieldii CBS 7118

Class: Amino-acid biosynthesis. Proteins placed by automatic annotation (unreviewed entries).

Sub-pathway: L-homoserine from L-aspartate
Step 2 of 3: aspartate-semialdehyde dehydrogenase (EC 1.2.1.11). Genes: L198_05163 (A0A1E3J0A3)
  L-aspartate 4-semialdehyde + phosphate + NADP(+) = 4-phospho-L-aspartate + NADPH + H(+) [RHEA:24284]
Step 3 of 3: homoserine dehydrogenase (EC 1.1.1.3). Genes: L198_00325 (A0A1E3K5Z5)
  L-homoserine + NADP(+) = L-aspartate 4-semialdehyde + NADPH + H(+) [RHEA:15761]

Not placed at a step:
Other members. Genes: L198_02674 (A0A1E3JM68)
